Organism: Solanum tuberosum
Source: MapMan bin assignment (Mercator4 v7, UniTato)

Genes assigned to this bin (3):
- Soltu.DM.07G026650
- Soltu.DM.03G000490
- Soltu.DM.09G025740

MapMan bin: 5 > 2 > 6 > 1
Identifier: 5.2.6.1
Parent bin: Lipid metabolism > glycerolipid metabolism > phosphatidylglycerol biosynthesis
